Lipoprotein biosynthesis (diacylglyceryl transfer) in Dyadobacter jejuensis

Class: Protein modification. Proteins placed by automatic annotation (unreviewed entries).

Member: phosphatidylglycerol--prolipoprotein diacylglyceryl transferase (EC 2.5.1.145). Genes: lgt (CLV98_106237, A0A316AIY4)
  L-cysteinyl-[prolipoprotein] + a 1,2-diacyl-sn-glycero-3-phospho-(1'-sn-glycerol) = an S-1,2-diacyl-sn-glyceryl-L-cysteinyl-[prolipoprotein] + sn-glycerol 1-phosphate + H(+) [RHEA:56712]
